Leptin and adiponectin
Sus scrofa pathway, WikiPathways WP3934
This pathway was inferred from Mus musculus pathway "Leptin and adiponectin", WP683 revision 71946, with a 100.0% conversion rate.
Classified as: glucose metabolism disease; adiponectin signaling pathway; leptin system pathway

Proposed mechanism by which leptin and adiponectin stimulate fatty acid oxidation. Adapted from fig 1 in Dyck et al..


Proteins on this pathway have targeted assays available via the CPTAC Assay Portal.

Steps of the pathway (the order is not curated; it follows the arrows of the diagram):
1. LEP -> LEPR
2. LEPR -> PRKAA1:PRKAB1:PRKAG1 complex
3. PRKAA1:PRKAB1:PRKAG1 complex -| ACACA
4. ADIPOQ -> ADIPOR1
5. ADIPOQ -> ADIPOR2
6. ADIPOR1 -> PRKAA1:PRKAB1:PRKAG1 complex
7. ADIPOR2 -> PRKAA1:PRKAB1:PRKAG1 complex
8. Acetyl-CoA -> Malonyl-CoA (catalysed by ACACA)
9. Malonyl-CoA -| CPT1A [mitochondrion]
10. Fatty acid -> Fatty acid [mitochondrion] (catalysed by CPT1A [mitochondrion]; dashed line)
11. Fatty acid [mitochondrion] -> beta-oxidation [mitochondrion]

Gene products (10): ADIPOR1, PRKAA1, PRKAB1, LEP, ADIPOR2, ACACA, PRKAG1, LEPR, CPT1A, ADIPOQ

Small molecules: Fatty acid, Acetyl-CoA, Malonyl-CoA

Diagram labels: Mitochondrion
References:
- Dyck DJ et al. (2006) The role of adipokines as regulators of skeletal muscle fatty acid metabolism and insulin sensitivity. Acta Physiol (Oxf). PMID 16497175